One subsystem of Gut microbiome atlas model msp_0553, a genome-scale metabolic model of unclassified Christensenellaceae-Catabacteriaceae (metagenomic species pangenome msp_0553): 9 reactions.
The model file names no subsystems; reactions are grouped by the subsystem or pathway that their identifiers have in BiGG, VMH, KEGG or MetaCyc, so a group may be only a fragment of its pathway.

- ATP + Toxopyrimidine -> ADP + 4-Amino-5-phosphomethyl-2-methylpyrimidine in the cytosol. ATP:4-amino-5-hydroxymethyl-2-methylpyrimidine 5-phosphotransferase (EC 2.7.1.49), no gene assigned.
- ATP + 4-Amino-5-phosphomethyl-2-methylpyrimidine <-> ADP + 4-Amino-2-methyl-5-diphosphomethylpyrimidine in the cytosol. ATP:4-amino-2-methyl-5-phosphomethylpyrimidine phosphotransferase (EC 2.7.4.7), no gene assigned.
- H+ + 4-Methyl-5--2-phosphoethyl-thiazole + 4-Amino-2-methyl-5-diphosphomethylpyrimidine <-> PPi + Thiamine phosphate in the cytosol. 2-Methyl-4-amino-5-hydroxymethylpyrimidine-diphosphate:4-methyl-5- (EC 2.5.1.3), no gene assigned.
- H2O + Thiamine phosphate -> Phosphate + H+ + Thiamin in the cytosol. thiamin phosphatase, extracellular (EC 3.1.3.-, 3.1.3.2), no gene assigned.
- ATP + Thiamin -> AMP + TPP in the cytosol. ATP:thiamin pyrophosphotransferase (EC 2.7.6.2), no gene assigned.
- H2O + TPP -> Phosphate + H+ + Thiamine phosphate in the cytosol. Thiamin diphosphate phosphohydrolase (EC 3.6.1.15), no gene assigned.
- ATP + TPP <-> ADP + Thiamin triphosphate in the cytosol. ATP:thiamin pyrophosphotransferase (EC 2.7.4.15, 2.7.6.2), no gene assigned.
- Pyruvate + H+ + Glyceraldehyde3-phosphate -> CO2 + 1-deoxy-D-xylulose5-phosphate in the cytosol. 1-Deoxy-D-xylulose-5-phosphate pyruvate-lyase (carboxylating) (EC 2.2.1.7), no gene assigned.
- L-Cysteine + C15811 <-> L-Alanine + C15812 in the cytosol. L-cysteine:[ThiI] sulfurtransferase (EC 2.8.1.7), no gene assigned.

Subsystem: Thiamine metabolism